A KEGG organism pathway
Organism: Croceibacter atlanticus (Prokaryotes > Bacteria > Bacteroidota > Croceibacter)
Genes are placed on KEGG's reference pathway by orthology. The organism may not use every step.

[Reaction sequence 1]
(1) Acetyl-CoA + Oxaloacetate <=> Citrate. Citrate + CoA <=> Acetyl-CoA + H2O + Oxaloacetate (R00351, EC 2.3.3.1). Catalysed by citrate synthase: CA2559_05880.
(2) Citrate <=> cis-Aconitate. Citrate <=> cis-Aconitate + H2O (R01325, EC 4.2.1.3). Catalysed by aconitate hydratase: CA2559_00945.
(3) cis-Aconitate <=> Isocitrate. Isocitrate <=> cis-Aconitate + H2O (R01900, EC 4.2.1.3). Catalysed by aconitate hydratase: CA2559_00945.
(4) Isocitrate => Glyoxylate. Isocitrate <=> Succinate + Glyoxylate (R00479, EC 4.1.3.1). Catalysed by isocitrate/methylisocitrate lyase: CA2559_12313.
(5) Acetyl-CoA + Glyoxylate <=> (S)-Malate. (S)-Malate + CoA <=> Acetyl-CoA + H2O + Glyoxylate (R00472, EC 2.3.3.9). Catalysed by malate synthase: CA2559_12308.
(6) (S)-Malate <=> Oxaloacetate. (S)-Malate + NAD+ <=> Oxaloacetate + NADH + H+ (R00342, EC 1.1.1.37). Catalysed by malate dehydrogenase: CA2559_08746.

[Reaction sequence 2]
(1) Propanoyl-CoA => (S)-Methylmalonyl-CoA. ATP + Propanoyl-CoA + HCO3- <=> ADP + Orthophosphate + (S)-Methylmalonyl-CoA (R01859, EC 6.4.1.3). Catalysed by propionyl-CoA carboxylase beta subunit: CA2559_11343.
(2) (S)-Methylmalonyl-CoA => (R)-Methylmalonyl-CoA. (R)-Methylmalonyl-CoA <=> (S)-Methylmalonyl-CoA (R02765, EC 5.1.99.1). Catalysed by methylmalonyl-CoA/ethylmalonyl-CoA epimerase: CA2559_03285.
(3) (R)-Methylmalonyl-CoA <=> Succinyl-CoA (R00833, EC 5.4.99.2). Catalysed by methylmalonyl-CoA mutase: CA2559_07125, CA2559_07140.

[Further reactions]
* Acetyl-CoA => Acetoacetyl-CoA. 2 Acetyl-CoA <=> CoA + Acetoacetyl-CoA (R00238, EC 2.3.1.9). Catalysed by acetyl-CoA C-acetyltransferase: CA2559_11853.
* (2S)-Ethylmalonyl-CoA <=> (2R)-Ethylmalonyl-CoA (R09979, EC 5.1.99.1). Catalysed by methylmalonyl-CoA/ethylmalonyl-CoA epimerase: CA2559_03285.
* Hydrogen peroxide => Oxygen. 2 Hydrogen peroxide <=> Oxygen + 2 H2O (R00009, EC 1.11.1.6). Catalysed by catalase: CA2559_11433.
* Glycine => L-Serine. 5,10-Methylenetetrahydrofolate + Glycine + H2O <=> Tetrahydrofolate + L-Serine (R00945, EC 2.1.2.1). Catalysed by glycine hydroxymethyltransferase: CA2559_09233.
* Glycine => Ammonia. Glycine + Tetrahydrofolate + NAD+ <=> 5,10-Methylenetetrahydrofolate + Ammonia + CO2 + NADH + H+ (R01221, EC 1.4.1.27). Catalysed by glycine cleavage system P protein (glycine dehydrogenase): CA2559_07640; dihydrolipoyl dehydrogenase: CA2559_06220, CA2559_12463; glycine cleavage system T protein (aminomethyltransferase): CA2559_11173; glycine cleavage system H protein: CA2559_01205.
* L-Glutamate => L-Glutamine. ATP + L-Glutamate + Ammonia <=> ADP + Orthophosphate + L-Glutamine (R00253, EC 6.3.1.2). Catalysed by glutamine synthetase: CA2559_07500.
* Acetate => Acetyl-CoA. ATP + Acetate + CoA <=> AMP + Diphosphate + Acetyl-CoA (R00235, EC 6.2.1.1). Catalysed by acetyl-CoA synthetase: CA2559_03255.
* 4-Hydroxy-2-oxoglutarate <=> Pyruvate + Glyoxylate (R00470, EC 4.1.3.42). Catalysed by 2-dehydro-3-deoxyphosphogluconate aldolase / (4S)-4-hydroxy-2-oxoglutarate aldolase: CA2559_11453.

[Compounds on the reference map, across all species]
Oxygen; CO2; Ammonia; Pyruvate; Acetyl-CoA; L-Glutamate; 2-Oxoglutarate; Hydrogen peroxide; Acetate; Oxaloacetate; Glycine; Succinate; Glyoxylate; Formate; L-Glutamine; L-Serine; Succinyl-CoA; Propanoyl-CoA; Glycerone phosphate; Butanoyl-CoA; (S)-Malate; Citrate; Glycolate; Hydroxypyruvate; 3-Phospho-D-glycerate; Oxalate; D-Glycerate; Glycolaldehyde; Isocitrate; Oxalyl-CoA; Acetoacetyl-CoA; cis-Aconitate; meso-Tartaric acid; 2-Phospho-D-glycerate; (S)-Methylmalonyl-CoA; Formyl-CoA; Crotonoyl-CoA; Pentanoyl-CoA; (R,R)-Tartaric acid; Dihydroxyfumarate; 2-Phosphoglycolate; 4-Hydroxy-2-oxoglutarate; 2-Hydroxy-3-oxopropanoate; D-Ribulose 1,5-bisphosphate; (R)-Methylmalonyl-CoA; Ethylene glycol; Mesaconate; 3-Ethylmalate; 3-Oxalomalate; 3-Propylmalate; Formyl phosphate; 2-Hydroxy-3-oxoadipate; 2-Hydroxy-3-oxosuccinate; trans-2,3-Epoxysuccinate; (R)-3-Hydroxybutanoyl-CoA; L-threo-3-Methylaspartate; L-Malyl-CoA; L-erythro-3-Methylmalyl-CoA; 2-Methylfumaryl-CoA; N-Formylderivatives; (2S)-Ethylmalonyl-CoA; (2S)-Methylsuccinyl-CoA; (2R)-Ethylmalonyl-CoA; D-Ribulose 1-phosphate

Name of this pathway: Glyoxylate and dicarboxylate metabolism - Croceibacter atlanticus
KEGG pathway cat00630
Class: Metabolism > Carbohydrate metabolism

[Modules complete in this genome]
* Glyoxylate cycle (M00012)
* Glycine cleavage system (M00621)

[Related pathways]
* Glycolysis / Gluconeogenesis; Citrate cycle (TCA cycle); Pentose phosphate pathway; Ascorbate and aldarate metabolism; Fatty acid degradation; Purine metabolism; Alanine, aspartate and glutamate metabolism; Glycine, serine and threonine metabolism; Pyruvate metabolism; Carbon fixation by Calvin cycle; Vitamin B6 metabolism; Nitrogen metabolism
